sporopollenin precursors biosynthesis

Organism: Brachypodium distachyon
Source: BrachypodiumCyc table of 20230103 (computationally predicted pathway/genome database)

Reaction steps:
1. lauroyl-CoA + H2O => H+ + laurate + coenzyme A (EC 3.1.2.2; RXN-9627)
   enzyme: palmitoyl-CoA hydrolase, encoded by Bradi5g18080, Bradi5g10600, Bradi4g35336, Bradi4g09050, Bradi4g07920, Bradi2g56938, Bradi2g07740, Bradi1g28437
2. laurate + NADPH + dioxygen + H+ => 7-hydroxylaurate + NADP+ + H2O (EC 1.14.13.206; RXN-12186)
   enzyme: laurate 7-monooxygenase, encoded by Bradi1g76121, Bradi3g14390
3. coenzyme A + 7-hydroxylaurate + ATP => 7-hydroxylauroyl-CoA + diphosphate + AMP (EC 6.2.1.3; RXN-12184)
   enzyme: long-chain-fatty-acid--CoA ligase, encoded by Bradi1g64640, Bradi1g64630
4. 7-hydroxylauroyl-CoA + 3 malonyl-CoA + 2 H+ => 2-(8-hydroxy-2-oxotridecyl)-6-oxopyran-4-olate + 3 CO2 + 4 coenzyme A (RXN-16407)
   enzyme: enzyme, encoded by Bradi1g52580
5. 2-(8-hydroxy-2-oxotridecyl)-6-oxopyran-4-olate + NADPH + H+ => 2-(2,8-dihydroxytridecyl)-6-oxopyran-4-olate + NADP+ (EC 1.1.1; RXN-16406)
   enzyme: enzyme, encoded by Bradi4g34010, Bradi3g40290, Bradi2g01900
6. 7-hydroxylauroyl-CoA + 2 NADPH + 2 H+ => dodecane-1,7-diol + coenzyme A + 2 NADP+ (EC 1.2.1.84; RXN-16408)
   no enzyme is linked to this step in the database
   follows step 3
7. stearoyl-CoA + H2O => H+ + stearate + coenzyme A (EC 3.1.2.2; RXN-9624)
   enzyme: palmitoyl-CoA hydrolase, encoded by Bradi5g18080, Bradi5g10600, Bradi4g35336, Bradi4g09050, Bradi4g07920, Bradi2g56938, Bradi2g07740, Bradi1g28437
8. stearate + dioxygen + a reduced [NADPH-hemoprotein reductase] => 18-hydroxystearate + an oxidized [NADPH-hemoprotein reductase] + H2O (EC 1.14.14.80; RXN-16399)
   enzyme: long-chain fatty acid omega-monooxygenase, encoded by Bradi4g42540, Bradi4g42536, Bradi4g26650, Bradi3g51370, Bradi2g55490, Bradi2g55280, Bradi2g23837
9. 18-hydroxystearate + coenzyme A + ATP => 18-hydroxystearoyl-CoA + diphosphate + AMP (EC 6.2.1.3; RXN-16401)
   enzyme: long-chain-fatty-acid--CoA ligase, encoded by Bradi5g04760, Bradi4g44540, Bradi4g42950, Bradi4g41590, Bradi4g26610, Bradi4g24280, Bradi4g16280, Bradi4g08820, Bradi3g56045, Bradi3g52350, Bradi3g05750, Bradi3g03730, Bradi2g50557, Bradi2g45460, Bradi2g38490, Bradi1g48780
10. 18-hydroxystearoyl-CoA + 2 NADPH + 2 H+ => 1,18-octadecane-diol + coenzyme A + 2 NADP+ (EC 1.2.1.84; RXN-16405)
   enzyme: alcohol-forming fatty acyl-CoA reductase (NADPH), encoded by Bradi4g38460, Bradi4g37862, Bradi4g37856, Bradi3g42780, Bradi3g20000, Bradi2g47121, Bradi1g73877
11. oleoyl-CoA + H2O => H+ + oleate + coenzyme A (EC 3.1.2.2; RXN-9666)
   enzyme: palmitoyl-CoA hydrolase, encoded by Bradi5g18080, Bradi5g10600, Bradi4g35336, Bradi4g09050, Bradi4g07920, Bradi2g56938, Bradi2g07740, Bradi1g28437
12. oleate + dioxygen + a reduced [NADPH-hemoprotein reductase] => 18-hydroxyoleate + an oxidized [NADPH-hemoprotein reductase] + H2O (EC 1.14.14.80; RXN-16400)
   enzyme: oleate 18-hydroxylase, encoded by Bradi1g73796
   enzyme: long-chain fatty acid omega-monooxygenase, encoded by Bradi4g42540, Bradi4g42536, Bradi4g26650, Bradi3g51370, Bradi2g55490, Bradi2g55280, Bradi2g23837
13. 18-hydroxyoleate + coenzyme A + ATP => 18-hydroxyoleoyl-CoA + diphosphate + AMP (EC 6.2.1.3; RXN-16402)
   enzyme: long-chain-fatty-acid--CoA ligase, encoded by Bradi5g04760, Bradi4g44540, Bradi4g42950, Bradi4g41590, Bradi4g26610, Bradi4g24280, Bradi4g16280, Bradi4g08820, Bradi3g56045, Bradi3g52350, Bradi3g05750, Bradi3g03730, Bradi2g50557, Bradi2g45460, Bradi2g38490, Bradi1g48780
14. 18-hydroxyoleoyl-CoA + 2 NADPH + 2 H+ => (9Z)-octadec-9-ene-1,18-diol + coenzyme A + 2 NADP+ (EC 1.2.1.84; RXN-16404)
   enzyme: alcohol-forming fatty acyl-CoA reductase (NADPH), encoded by Bradi4g38460, Bradi4g37862, Bradi4g37856, Bradi3g42780, Bradi3g20000, Bradi2g47121, Bradi1g73877
15. palmitoyl-CoA + H2O => H+ + palmitate + coenzyme A (EC 3.1.2.2; PALMITOYL-COA-HYDROLASE-RXN)
   enzyme: palmitoyl-CoA thioesterase, encoded by Bradi5g18080, Bradi4g35336
   enzyme: palmitoyl-CoA hydrolase, encoded by Bradi5g10600, Bradi4g09050, Bradi4g07920, Bradi2g56938, Bradi2g07740, Bradi1g28437
16. palmitate + dioxygen + a reduced [NADPH-hemoprotein reductase] => 16-hydroxypalmitate + an oxidized [NADPH-hemoprotein reductase] + H2O (EC 1.14.14.80; RXN-16398)
   enzyme: palmitate ω-hydroxylase, encoded by Bradi1g73796
   enzyme: long-chain fatty acid omega-monooxygenase, encoded by Bradi4g42540, Bradi4g42536, Bradi4g26650, Bradi3g51370, Bradi2g55490, Bradi2g55280, Bradi2g23837
17. 16-hydroxypalmitate + coenzyme A + ATP => 16-hydroxypalmitoyl-CoA + diphosphate + AMP (EC 6.2.1.3; RXN-16389)
   enzyme: long-chain-fatty-acid--CoA ligase, encoded by Bradi5g04760, Bradi4g44540, Bradi4g42950, Bradi4g41590, Bradi4g26610, Bradi4g24280, Bradi4g16280, Bradi4g08820, Bradi3g56045, Bradi3g52350, Bradi3g05750, Bradi3g03730, Bradi2g50557, Bradi2g45460, Bradi2g38490, Bradi1g48780
18. 16-hydroxypalmitoyl-CoA + 2 NADPH + 2 H+ => 1,16-hexadecane-diol + coenzyme A + 2 NADP+ (EC 1.2.1.84; RXN-16403)
   enzyme: alcohol-forming fatty acyl-CoA reductase (NADPH), encoded by Bradi4g38460, Bradi4g37862, Bradi4g37856, Bradi3g42780, Bradi3g20000, Bradi2g47121, Bradi1g73877

Genes (47): Bradi5g18080, Bradi5g10600, Bradi4g35336, Bradi4g09050, Bradi4g07920, Bradi2g56938, Bradi2g07740, Bradi1g28437, Bradi1g76121, Bradi3g14390, Bradi1g64640, Bradi1g64630, Bradi1g52580, Bradi4g34010, Bradi3g40290, Bradi2g01900, Bradi4g42540, Bradi4g42536, Bradi4g26650, Bradi3g51370, Bradi2g55490, Bradi2g55280, Bradi2g23837, Bradi5g04760, Bradi4g44540, Bradi4g42950, Bradi4g41590, Bradi4g26610, Bradi4g24280, Bradi4g16280, Bradi4g08820, Bradi3g56045, Bradi3g52350, Bradi3g05750, Bradi3g03730, Bradi2g50557, Bradi2g45460, Bradi2g38490, Bradi1g48780, Bradi4g38460, Bradi4g37862, Bradi4g37856, Bradi3g42780, Bradi3g20000, Bradi2g47121, Bradi1g73877, Bradi1g73796

Identifier: PWY-6733
Synonyms: sporopollenin monomer biosynthesis
Pathway class: Metabolic Clusters; Plant Cell Structures
Evidence in the reference record: experimental
References: PMID 21193572

Summary (from the reference record of this pathway):
Sporopollenin is a complex polymer that constitutes the outer (exine) layer of spores and pollen wall. The sporopollenin polymer confers on the exine physical strength, chemical inertness and elasticity. The chemical composition of sporopollenin remains poorly characterized due to its extreme resistance to chemical and biological degradations. However limited data indicates the presence of aliphatic polyhydroxy compounds and phenolic hydroxyl groups [PMID 14713155]. Several genes and their encoded enzymes involved in sporopollenin biosynthesis have been identified in the recent years [PMID 21193572, 19700560, 21193570, 17496121, 19218397]. The genetic and biochemical data further suggest that sporopollenin components include hydroxylated fatty acids and their derived tetraketide α-pyrones. The sporopollenin components are presumably coupled with ester and ether linkages. Nonetheless, the exact chemical nature of the sporopollenin polymer and its components still remains to be elucidated. For example, although in vitro enzyme characterization supports the presence of tetraketide α-pyrones but their occurrence in Arabidopsis has not been reported. CYP704B1, CYP703A2, ACOS5, PKSA, PKSB, TKPR1 and TKPR2 are tightly co-expressed.
